Pathway: Butanoate metabolism - Pseudomonas kurunegalensis
KEGG pathway pkk00650
Organism: Pseudomonas kurunegalensis (Prokaryotes > Bacteria > other Gammaproteobacteria > Pseudomonas)
The steps and any description are KEGG's general ones. This genome's genes are matched to them by orthology.
Class: Metabolism > Carbohydrate metabolism

[Ketone body biosynthesis, acetyl-CoA => acetoacetate/3-hydroxybutyrate/acetone (module M00088, partly present)]
(1) Acetyl-CoA <=> Acetoacetyl-CoA. 2 Acetyl-CoA <=> CoA + Acetoacetyl-CoA (R00238, EC 2.3.1.9). Catalysed by acetyl-CoA C-acetyltransferase: QQ992_03245, QQ992_09070, QQ992_15975, QQ992_23940.
(2) Acetoacetyl-CoA + Acetyl-CoA => (S)-3-Hydroxy-3-methylglutaryl-CoA. Reaction R01978. No gene is listed for this step.
(3) (S)-3-Hydroxy-3-methylglutaryl-CoA => Acetoacetate + Acetyl-CoA. (S)-3-Hydroxy-3-methylglutaryl-CoA <=> Acetyl-CoA + Acetoacetate (R01360, EC 4.1.3.4). Catalysed by hydroxymethylglutaryl-CoA lyase: QQ992_11550, QQ992_12360, QQ992_15185.
(4) Acetoacetate <=> (R)-3-Hydroxybutanoate. (R)-3-Hydroxybutanoate + NAD+ <=> Acetoacetate + NADH + H+ (R01361, EC 1.1.1.30). Catalysed by 3-hydroxybutyrate dehydrogenase: hbdH (QQ992_13620).
(5) From the product of step 3: Acetoacetate => Acetone. Reaction R01366. No gene is listed for this step.

[Further reactions]
- 4-Aminobutanoate <=> Succinate semialdehyde. 4-Aminobutanoate + 2-Oxoglutarate <=> Succinate semialdehyde + L-Glutamate (R01648, EC 2.6.1.19). Catalysed by 5-aminovalerate/4-aminobutyrate aminotransferase: gabT (QQ992_00905).
- Succinate semialdehyde => Succinate. Succinate semialdehyde + NAD+ + H2O <=> Succinate + NADH + H+ (R00713, EC 1.2.1.16, 1.2.1.24). Catalysed by succinate-semialdehyde dehydrogenase / glutarate-semialdehyde dehydrogenase: gabD (QQ992_00900), QQ992_15850; succinate-semialdehyde dehydrogenase: QQ992_13310.
- Succinate semialdehyde => Succinate. Succinate semialdehyde + NADP+ + H2O <=> Succinate + NADPH + H+ (R00714, EC 1.2.1.16, 1.2.1.79). Catalysed by succinate-semialdehyde dehydrogenase / glutarate-semialdehyde dehydrogenase: gabD, QQ992_15850; succinate-semialdehyde dehydrogenase: QQ992_13310.
- Acetoacetate <=> Acetoacetyl-CoA. Succinyl-CoA + Acetoacetate <=> Succinate + Acetoacetyl-CoA (R00410, EC 2.8.3.5). Catalysed by 3-oxoacid CoA-transferase subunit A: QQ992_13470; 3-oxoacid CoA-transferase subunit B: QQ992_13465.
- Acetoacetate => Acetoacetyl-CoA. ATP + Acetoacetate + CoA <=> AMP + Diphosphate + Acetoacetyl-CoA (R01357, EC 6.2.1.16). Catalysed by acetoacetyl-CoA synthetase: QQ992_13630.
- Succinate <=> Fumarate. Quinone + Succinate <=> Hydroquinone + Fumarate (R02164, EC 1.3.5.1). Catalysed by succinate dehydrogenase flavoprotein subunit: sdhA (QQ992_19325); succinate dehydrogenase iron-sulfur subunit: QQ992_19320; succinate dehydrogenase cytochrome b subunit: sdhC (QQ992_19335); succinate dehydrogenase membrane anchor subunit: sdhD (QQ992_19330).
- (R)-Malate <=> Pyruvate. (R)-Malate + NAD+ <=> Pyruvate + CO2 + NADH + H+ (R00215, EC 1.1.1.83). Catalysed by tartrate dehydrogenase/decarboxylase / D-malate dehydrogenase: QQ992_10635.
- Pyruvate => (S)-2-Acetolactate. (S)-2-Acetolactate + CO2 <=> 2 Pyruvate (R00226, EC 2.2.1.6). Catalysed by acetolactate synthase I/II/III large subunit: QQ992_12475, QQ992_12690, QQ992_15855, QQ992_17735, QQ992_22015, QQ992_22865, QQ992_24230; acetolactate synthase I/III small subunit: ilvN (QQ992_24225).
- (R)-Acetoin <=> (R,R)-Butane-2,3-diol. (R,R)-Butane-2,3-diol + NAD+ <=> (R)-Acetoin + NADH + H+ (R02946, EC 1.1.1.4). Catalysed by (R,R)-butanediol dehydrogenase / meso-butanediol dehydrogenase / diacetyl reductase: QQ992_03100.
- Diacetyl => (R)-Acetoin. (R)-Acetoin + NAD+ <=> Diacetyl + NADH + H+ (R02855, EC 1.1.1.303). Catalysed by (R,R)-butanediol dehydrogenase / meso-butanediol dehydrogenase / diacetyl reductase: QQ992_03100.
- Butanoyl-CoA => Crotonoyl-CoA. Butanoyl-CoA + FAD <=> FADH2 + Crotonoyl-CoA (R01175, EC 1.3.8.1). Catalysed by butyryl-CoA dehydrogenase: QQ992_09075.
- Crotonoyl-CoA => Butanoyl-CoA. Butanoyl-CoA + NAD+ <=> Crotonoyl-CoA + NADH + H+ (R01171, EC 1.3.1.44). Catalysed by enoyl-[acyl-carrier protein] reductase / trans-2-enoyl-CoA reductase (NAD+): QQ992_23900.
- Crotonoyl-CoA <=> (S)-3-Hydroxybutanoyl-CoA. (S)-3-Hydroxybutanoyl-CoA <=> Crotonoyl-CoA + H2O (R03026, EC 4.2.1.17). Catalysed by enoyl-CoA hydratase: QQ992_09080, paaF (QQ992_12955); 3-hydroxyacyl-CoA dehydrogenase / enoyl-CoA hydratase / 3-hydroxybutyryl-CoA epimerase / enoyl-CoA isomerase: fadB (QQ992_08605).
- (S)-3-Hydroxybutanoyl-CoA <=> Acetoacetyl-CoA. (S)-3-Hydroxybutanoyl-CoA + NAD+ <=> Acetoacetyl-CoA + NADH + H+ (R01975, EC 1.1.1.35). Catalysed by 3-hydroxyacyl-CoA dehydrogenase / enoyl-CoA hydratase / 3-hydroxybutyryl-CoA epimerase / enoyl-CoA isomerase: fadB.
- (S)-3-Hydroxybutanoyl-CoA <=> Acetoacetyl-CoA. (S)-3-Hydroxybutanoyl-CoA + NADP+ <=> Acetoacetyl-CoA + NADPH + H+ (R01976, EC 1.1.1.157). Catalysed by 3-hydroxybutyryl-CoA dehydrogenase: paaH (QQ992_12965), QQ992_15980.
- (S)-3-Hydroxybutanoyl-CoA <=> (R)-3-Hydroxybutanoyl-CoA (R03276, EC 5.1.2.3). Catalysed by 3-hydroxyacyl-CoA dehydrogenase / enoyl-CoA hydratase / 3-hydroxybutyryl-CoA epimerase / enoyl-CoA isomerase: fadB.
- (R)-3-Hydroxybutanoyl-CoA <=> Poly-beta-hydroxybutyrate. n (R)-3-Hydroxybutanoyl-CoA <=> Poly-beta-hydroxybutyrate + n CoA (R04254, EC 2.3.1.304). Catalysed by poly[(R)-3-hydroxyalkanoate] polymerase subunit PhaC: phaC (QQ992_25960), phaC (QQ992_25970).
- Succinyl-CoA <=> Succinate. Succinyl-CoA + Acetate <=> Acetyl-CoA + Succinate (R10343, EC 2.8.3.18). Catalysed by succinyl-CoA:acetate CoA-transferase: QQ992_00540.
- meso-2,3-Butanediol <=> (S)-Acetoin. meso-2,3-Butanediol + NAD+ <=> (S)-Acetoin + NADH + H+ (R10504, EC 1.1.1.-). Catalysed by (R,R)-butanediol dehydrogenase / meso-butanediol dehydrogenase / diacetyl reductase: QQ992_03100.

[Compounds on the reference map, across all species]
Pyruvate; Acetyl-CoA; L-Glutamate; 2-Oxoglutarate; Succinate; Succinyl-CoA; Fumarate; Methanol; Butanoyl-CoA; Acetoacetate; Acetone; Succinate semialdehyde; Butanoic acid; Acetoacetyl-CoA; 4-Aminobutanoate; (S)-3-Hydroxy-3-methylglutaryl-CoA; (R)-Malate; Diacetyl; (R)-Acetoin; Crotonoyl-CoA; 4-Hydroxybutanoic acid; (R)-3-Hydroxybutanoate; (S)-3-Hydroxybutanoyl-CoA; Maleic acid; Butanal; (S)-Acetoin; Propan-2-ol; Vinylacetyl-CoA; Glutaconyl-1-CoA; Butanoylphosphate; 2-Hydroxyglutarate; (R,R)-Butane-2,3-diol; (S,S)-Butane-2,3-diol; 2-Hydroxyglutaryl-CoA; (R)-3-Hydroxybutanoyl-CoA; (R)-3-((R)-3-Hydroxybutanoyloxy)butanoate; (S)-2-Acetolactate; 1-Butanol; Poly-beta-hydroxybutyrate; 3-Butynoate; 3-Butyn-1-al; 3-Butyn-1-ol; 4-Hydroxybutyryl-CoA; Methyl acetate; meso-2,3-Butanediol; Propane; Butane

[Related pathways]
- Glycolysis / Gluconeogenesis; Citrate cycle (TCA cycle); Alanine, aspartate and glutamate metabolism; Arginine and proline metabolism; Pyruvate metabolism; Vitamin B6 metabolism
